Betaine biosynthesis via choline pathway in Legionella waltersii

Class: Amine and polyamine biosynthesis. Proteins placed by automatic annotation (unreviewed entries).

Sub-pathway: betaine aldehyde from choline (cytochrome c reductase route)
Step 1 of 1: choline dehydrogenase (EC 1.1.99.1). Genes: betA (Lwal_0718, A0A0W1ALP1)
  choline + A = betaine aldehyde + AH2 [RHEA:17433]
